Glycerophospholipid metabolism - Mycolicibacterium smegmatis MC2 155
KEGG pathway msm00564
Organism: Mycolicibacterium smegmatis MC2 155 (Prokaryotes > Bacteria > Actinomycetota > Mycolicibacterium)
Derived from the reference map by orthology, which does not show that the pathway is active here.
Class: Metabolism > Lipid metabolism

[Phosphatidylethanolamine (PE) biosynthesis, PA => PS => PE (module M00093, complete in this genome)]
1. Phosphatidate => CDP-diacylglycerol. CTP + Phosphatidate <=> Diphosphate + CDP-diacylglycerol (R01799, EC 2.7.7.41). Catalysed by phosphatidate cytidylyltransferase: cdsA (MSMEG_2543).
2. CDP-diacylglycerol => Phosphatidylserine. Reaction R01800. No gene is listed for this step.
3. Phosphatidylserine => Phosphatidylethanolamine. Phosphatidylserine <=> Phosphatidylethanolamine + CO2 (R02055, EC 4.1.1.65). Catalysed by phosphatidylserine decarboxylase: psd (MSMEG_0861).

[Further reactions]
- 1,2-Diacyl-sn-glycerol => Phosphatidate. ATP + 1,2-Diacyl-sn-glycerol <=> ADP + Phosphatidate (R02240, EC 2.7.1.107). Catalysed by diacylglycerol kinase (ATP): MSMEG_4335.
- 1-Acyl-sn-glycerol 3-phosphate => Phosphatidate. Phosphatidate + CoA <=> 1-Acyl-sn-glycerol 3-phosphate + Acyl-CoA (R02241, EC 2.3.1.51). Catalysed by 1-acyl-sn-glycerol-3-phosphate acyltransferase: MSMEG_4248.
- sn-Glycerol 3-phosphate => 1-Acyl-sn-glycerol 3-phosphate. sn-Glycerol 3-phosphate + Acyl-CoA <=> 1-Acyl-sn-glycerol 3-phosphate + CoA (R00851, EC 2.3.1.15). Catalysed by glycerol-3-phosphate O-acyltransferase: MSMEG_4703.
- Ethanolamine <=> Acetaldehyde. Ethanolamine <=> Acetaldehyde + Ammonia (R00749, EC 4.3.1.7). Catalysed by ethanolamine ammonia-lyase large subunit: eutB (MSMEG_1553); ethanolamine ammonia-lyase small subunit: eutC (MSMEG_1554).
- CDP-diacylglycerol => Phosphatidylglycerophosphate. CDP-diacylglycerol + sn-Glycerol 3-phosphate <=> CMP + Phosphatidylglycerophosphate (R01801, EC 2.7.8.5). Catalysed by CDP-diacylglycerol---glycerol-3-phosphate 3-phosphatidyltransferase: pgsA (MSMEG_2692).

[Other genes on the map]
- MSMEG_0860
- MSMEG_1140
- MSMEG_1736
- MSMEG_2393
- MSMEG_3652
- MSMEG_4332
- MSMEG_6423
- MSMEG_6761

[Modules complete in this genome]
- Phosphatidylethanolamine (PE) biosynthesis, PA => PS => PE (M00093)
